CTP biosynthesis via de novo pathway in Cardiobacterium valvarum

Class: Pyrimidine metabolism. Proteins placed by automatic annotation (unreviewed entries).

Sub-pathway: UDP from UMP (UMPK route)
Step 1 of 1: UMP kinase (EC 2.7.4.22). Genes: pyrH (NCTC13294_00494, A0A381E0G7)
  UMP + ATP = UDP + ADP [RHEA:24400]

Sub-pathway: CTP from UDP
Step 2 of 2: CTP synthase (glutamine hydrolyzing) (EC 6.3.4.2). Genes: pyrG (NCTC13294_02479, A0A381EEZ1)
  UTP + L-glutamine + ATP + H2O = CTP + L-glutamate + ADP + phosphate + 2 H(+) [RHEA:26426]
  UTP + NH4(+) + ATP = CTP + ADP + phosphate + 2 H(+) [RHEA:16597]
  L-glutamine + H2O = L-glutamate + NH4(+) [RHEA:15889]
